Gluconeogenesis in Symbiodinium natans

Class: Carbohydrate biosynthesis. Proteins placed by automatic annotation (unreviewed entries).

Member: pyruvate, water dikinase (EC 2.7.9.2). Genes: ppsA (SNAT2548_LOCUS3919, A0A812IBS5), ppsA (SNAT2548_LOCUS4617, A0A812IH61), ppsA (SNAT2548_LOCUS4618, A0A812IHF2), ppsA (SNAT2548_LOCUS4616, A0A812IKL6)
  pyruvate + ATP + H2O = phosphoenolpyruvate + AMP + phosphate + 2 H(+) [RHEA:11364]
Member: triose-phosphate isomerase (EC 5.3.1.1). Genes: tpi-1 (SNAT2548_LOCUS12037, A0A812LS32), TIM (SNAT2548_LOCUS33135, A0A812UJ60)
  D-glyceraldehyde 3-phosphate = dihydroxyacetone phosphate [RHEA:18585]
Member: phosphoenolpyruvate carboxykinase (ATP) (EC 4.1.1.49). Genes: acuF (SNAT2548_LOCUS14042, A0A812ML10), pckA (SNAT2548_LOCUS28264, A0A812T3Y4), pckA (SNAT2548_LOCUS33646, A0A812V0F4), pckA (SNAT2548_LOCUS33640, A0A812V0P1)
  oxaloacetate + ATP = phosphoenolpyruvate + ADP + CO2 [RHEA:18617]
